EMBL GEMs Paracoccus denitrificans PD1222: Transport, Outer Membrane
Organism: Paracoccus denitrificans PD1222
23 reactions and 7 genes.
The model file names no subsystems; reactions are grouped by the subsystem or pathway that their identifiers have in BiGG, VMH, KEGG or MetaCyc, so a group may be only a fragment of its pathway.

reaction | equation | compartment | EC | gene rule | PMID
3-methylbutanoic acid transport via diffusion (extracellular to periplasm) | 3-Methylbutanoic acid [extracellular space] <=> 3-Methylbutanoic acid [periplasm] | several | - | WP_011746971.1 or EO213_RS14650 | -
4-hydroxybenzaldehyde transport via diffusion (extracellular to periplasm) | 4-Hydroxybenzaldehyde [extracellular space] <=> 4-Hydroxybenzaldehyde [periplasm] | several | - | WP_011746971.1 or EO213_RS14650 | -
Arsenate transporter (extracellular to periplasm) | Arsenate [extracellular space] <=> Arsenate [periplasm] | several | - | WP_011746971.1 or EO213_RS14650 | -
Benzaldehyde transport via diffusion (Extra-organism to periplasm) | Benzaldehyde [periplasm] <=> Benzaldehyde [extracellular space] | several | - | WP_011746971.1 or EO213_RS14650 | -
Benzoate transport via diffusion (extracellular to periplasm) | Benzoate [extracellular space] <=> Benzoate [periplasm] | several | - | WP_011746971.1 or EO213_RS14650 | -
CHOLS LPAREN ex RPAREN | Choline sulfate [extracellular space] <=> Choline sulfate [periplasm] | several | - | - | -
Cromate transport via diffusion (extracellular to periplasm) | Chromate [extracellular space] <=> Chromate [periplasm] | several | - | WP_011746971.1 or EO213_RS14650 | -
Deoxyadenosine transport via diffusion (extracellular to periplasm) | Deoxyadenosine [extracellular space] <=> Deoxyadenosine [periplasm] | several | - | - | -
Deoxycytidine transport via diffusion (extracellular to periplasm) | Deoxycytidine [extracellular space] <=> Deoxycytidine [periplasm] | several | - | - | -
Deoxyuridine transport via diffusion (extracellular to periplasm) | Deoxyuridine [extracellular space] <=> Deoxyuridine [periplasm] | several | - | - | -
Guanine transport via diffusion (extracellular to periplasm) | Guanine [extracellular space] <=> Guanine [periplasm] | several | - | WP_011746971.1 or EO213_RS14650 | -
4-hydroxyphenylacetate transport via diffusion (extracellular to periplasm) | 4-Hydroxyphenylacetate [extracellular space] <=> 4-Hydroxyphenylacetate [periplasm] | several | - | EO213_RS01950 | -
Isobutyrate transport via diffusion (extracellular to periplasm) | Isobutyrate [extracellular space] <=> Isobutyrate [periplasm] | several | - | WP_011746971.1 or EO213_RS14650 | -
Oxalate:Formate antiporter (extracellular to periplasm) | Oxalate [extracellular space] <=> Oxalate [periplasm] | several | - | WP_011746971.1 or EO213_RS14650 | -
Salmochelin S4 Fe III transport via ton system extracellular | H+ [periplasm] + Salmochelin-S4-Fe-III [extracellular space] => H+ [cytosol] + Salmochelin-S4-Fe-III [periplasm] | several | - | - | -
Toluene  outer membrane porin transport | Toluene [extracellular space] <=> Toluene [periplasm] | several | - | WP_011746971.1 or EO213_RS14650 | -
Uridine transport via diffusion (extracellular to periplasm) | Uridine [extracellular space] <=> Uridine [periplasm] | several | - | - | -
Vanillin transport via diffusion  extracellular to periplasm | Vanillin [extracellular space] <=> Vanillin [periplasm] | several | - | - | -
Vanillate transport via diffusion  extracellular to periplasm | Vanillate [extracellular space] <=> Vanillate [periplasm] | several | - | - | -
Novobiocin transport via diffusion (extracellular to periplasm) | Novobiocin [extracellular space] <=> Novobiocin [periplasm] | several | - | none (spontaneous) | -
Novobiocin transport via TolC system | H+ [periplasm] + Novobiocin [periplasm] => H+ [cytosol] + Novobiocin [extracellular space] | several | - | (EO213_RS07325 and EO213_RS07350 and EO213_RS14985) or (EO213_RS07350 and EO213_RS14985 and EO213_RS17490) | -
Rifampin transport via diffusion (extracellular to periplasm) | Rifampin [extracellular space] <=> Rifampin [periplasm] | several | - | none (spontaneous) | -
Rifampin transport via TolC system | H+ [periplasm] + Rifampin [periplasm] => H+ [cytosol] + Rifampin [extracellular space] | several | - | (EO213_RS07325 and EO213_RS07350 and EO213_RS14985) or (EO213_RS07350 and EO213_RS14985 and EO213_RS17490) | -